Autophagy - other - Drosophila virilis
KEGG pathway dvi04136
Organism: Drosophila virilis (Eukaryotes > Animals > Insects > Diptera)
Derived from the reference map by orthology, which does not show that the pathway is active here.
Class: Cellular Processes > Transport and catabolism

Interactions and regulation (reference wiring, genes placed by orthology)
* Key: -> activation, -| inhibition, => induced expression, =| repressed expression, --- binding, -+- dissociation, ..> indirect effect, -/- lost interaction, ... state change.
* mTor --- Lst8
* the complex of mTor + Lst8 -| the complex of Atg1/116649865 [ULK2] + Atg13 + 6636791 [ATG101] (phosphorylation)
* the complex of mTor + Lst8 -> Tap42
* Tap42 -> mts
* mts -| the complex of Atg1/116649865 [ULK2] + Atg13 + 6636791 [ATG101] (dephosphorylation)
* Atg1/116649865 [ULK2] -> Atg13
* Atg13 --- 6636791 [ATG101]
* Pi3K59F -> 1-Phosphatidyl-D-myo-inositol (phosphorylation)
* Atg10 -> Atg12
* Atg5 --- Atg12
* Atg16 --- the complex of Atg12 + Atg5
* the complex of Atg16 + Atg12 + Atg5 -> Atg8b/Atg8a (indirect effect)
* the complex of Atg16 + Atg12 + Atg5 -> Atg3
* Atg3 -> Atg8b/Atg8a
* Atg4b/Atg4a -> Atg8b/Atg8a
* Atg4b/Atg4a -| the complex of Atg8b/Atg8a + Phosphatidylethanolamine
* Atg7 -> Atg12; Atg8b/Atg8a

Genes
* mTor (6627365): serine/threonine-protein kinase mTor [K07203; EC 2.7.11.1]
* Lst8 (6632088): protein LST8 homolog [K08266]
* 116649865: serine/threonine-protein kinase unc-51-like [K08269; EC 2.7.11.1]
* Atg1 (6622677): serine/threonine-protein kinase unc-51 [K08269; EC 2.7.11.1]
* Atg13 (6630229): autophagy-related protein 13 homolog [K08331]
* 6636791: autophagy-related protein 101 [K19730]
* Tap42 (6634325): immunoglobulin-binding protein 1 [K17606]
* mts (6628422): serine/threonine-protein phosphatase PP2A [K04382; EC 3.1.3.16]
* Atg9 (6635830): autophagy-related protein 9A [K17907]
* Atg18a (6622480): WD repeat domain phosphoinositide-interacting protein 2 isoform X4 [K17908]
* Atg18b (6627608): WD repeat domain phosphoinositide-interacting protein 2 isoform X2 [K17908]
* Atg6 (6635009): beclin-1-like protein [K08334]
* Pi3K59F (6626079): phosphatidylinositol 3-kinase catalytic subunit type 3 [K00914; EC 2.7.1.137]
* Vps15 (6630710): phosphoinositide 3-kinase regulatory subunit 4 [K08333; EC 2.7.11.1]
* Atg12 (6623315): autophagy protein 12-like [K08336]
* Atg5 (6636101): autophagy protein 5 isoform X1 [K08339]
* Atg16 (6626145): autophagy-related protein 16 isoform X2 [K17890]
* Atg7 (6625314): ubiquitin-like modifier-activating enzyme ATG7 isoform X1 [K08337]
* Atg10 (6635920): ubiquitin-like-conjugating enzyme ATG10 isoform X2 [K17888]
* Atg3 (6622877): ubiquitin-like-conjugating enzyme ATG3 [K08343]
* Atg8b (6632943): gamma-aminobutyric acid receptor-associated protein [K08341]
* Atg8a (6636118): gamma-aminobutyric acid receptor-associated protein [K08341]
* Atg4b (6633081): cysteine protease ATG4D isoform X1 [K08342; EC 3.4.22.-]
* Atg4a (6635688): cysteine protease ATG4B [K08342; EC 3.4.22.-]
